# Sphingolipid metabolism - Sphingomonas hankookensis
KEGG pathway shan00600
Organism: Sphingomonas hankookensis (Prokaryotes > Bacteria > Alphaproteobacteria > Sphingomonas)
Genes are placed on KEGG's reference pathway by orthology. The organism may not use every step.
Class: Metabolism > Lipid metabolism

Reactions
Digalactosylceramide => Galactosylceramide. Digalactosylceramide + H2O <=> Galactosylceramide + D-Galactose (R04019, EC 3.2.1.22). Catalysed by alpha-galactosidase: PPZ50_16235.
Lactosylceramide => Glucosylceramide. Lactosylceramide + H2O <=> Glucosylceramide + D-Galactose (R03355, EC 3.2.1.23). Catalysed by beta-galactosidase: PPZ50_06115.
Gangliotriaosylceramide-II3 sulfate => Lactosylceramide sulfate. Gangliotriaosylceramide-II3 sulfate + H2O <=> Lactosylceramide sulfate + N-Acetyl-D-galactosamine (R12963, EC 3.2.1.52). Catalysed by hexosaminidase: PPZ50_06145.
Globoside => alpha-D-Galactosyl-(1->4)-beta-D-galactosyl-(1->4)-beta-D-glucosyl-(1<->1)-ceramide. alpha-D-Galactosyl-(1->4)-beta-D-galactosyl-(1->4)-beta-D-glucosyl-(1<->1)-ceramide + N-Acetyl-D-galactosamine <=> Globoside + H2O (R04184, EC 3.2.1.52). Catalysed by hexosaminidase: PPZ50_06145.
alpha-D-Galactosyl-(1->4)-beta-D-galactosyl-(1->4)-beta-D-glucosyl-(1<->1)-ceramide => Lactosylceramide. alpha-D-Galactosyl-(1->4)-beta-D-galactosyl-(1->4)-beta-D-glucosyl-(1<->1)-ceramide + H2O <=> D-Galactose + Lactosylceramide (R03618, EC 3.2.1.22). Catalysed by alpha-galactosidase: PPZ50_16235.
N-Acetyl-D-galactosaminyl-(N-acetylneuraminyl)-D-galactosyl-D-glucosylceramide => GM3. N-Acetyl-D-galactosaminyl-(N-acetylneuraminyl)-D-galactosyl-D-glucosylceramide + H2O <=> GM3 + N-Acetyl-D-galactosamine (R04586, EC 3.2.1.52). Catalysed by hexosaminidase: PPZ50_06145.
GA2 => Lactosylceramide. GA2 + H2O <=> Lactosylceramide + N-Acetyl-D-galactosamine (R03492, EC 3.2.1.52). Catalysed by hexosaminidase: PPZ50_06145.
